L-tyrosine biosynthesis in Siminovitchia acidinfaciens

Class: Amino-acid biosynthesis. Proteins placed by automatic annotation (unreviewed entries).

Sub-pathway: (4-hydroxyphenyl)pyruvate from prephenate (NAD(+) route)
Step 1 of 1: prephenate dehydrogenase (EC 1.3.1.12). Genes: D4T97_012110 (A0A429XY08)
  prephenate + NAD(+) = 3-(4-hydroxyphenyl)pyruvate + CO2 + NADH [RHEA:13869]
